Cationic antimicrobial peptide (CAMP) resistance - Methylomarinovum tepidoasis
KEGG pathway meiy01503
Organism: Methylomarinovum tepidoasis (Prokaryotes > Bacteria > other Gammaproteobacteria > Methylomarinovum)
Genes are placed on KEGG's reference pathway by orthology. The organism may not use every step.
Only part of this genome's gene assignments is listed here.
Class: Human Diseases > Drug resistance: antimicrobial

Interactions and regulation (reference wiring, genes placed by orthology)
* Key: -> activation, -| inhibition, => induced expression, =| repressed expression, --- binding, -+- dissociation, ..> indirect effect, -/- lost interaction, ... state change.
* C18G peptide -> MIN45_P0833 [phoQ]

Genes
* MIN45_P1398: N-acetylmuramoyl-L-alanine amidase [K01448; EC 3.5.1.28]
* MIN45_P1220: protein dithiol oxidoreductase (disulfide-forming) [K03673; EC 1.8.4.15]
* MIN45_P1509: serine protease Do [K04771; EC 3.4.21.107]
* MIN45_P1878: serine protease DegQ [K04771; EC 3.4.21.107]
* MIN45_P0833: two-component system, OmpR family, sensor histidine kinase PhoQ [K07637; EC 2.7.13.3]
